Cell cycle organisation > cytokinesis > phragmoplast disassembly
Lolium perenne, MapMan bin assignment (PLAZA 5.0)

Identifier: 13.4.4
Parent bin: Cell cycle organisation > cytokinesis
Child terms with annotated genes: Cell cycle organisation > cytokinesis > phragmoplast disassembly > NACK-PQR signalling pathway (11); Cell cycle organisation > cytokinesis > phragmoplast disassembly > Katanin ATP-dependent microtubule severing complex (6)

Cell cycle organisation > cytokinesis > phragmoplast disassembly > NACK-PQR signalling pathway (11):
V3.Lp_chr1_0G10236, V3.Lp_chr1_0G16840, V3.Lp_chr4_0G19564, V3.Lp_chr4_0G26376, V3.Lp_chr4_0G5168, V3.Lp_chr5_0G12192, V3.Lp_chr7_0.1G1030, V3.Lp_chr7_0.1G5720, V3.Lp_chr7_0.1G6734, V3.Lp_chr7_0.1G8644, V3.Lp_chr7_0.1G878

Cell cycle organisation > cytokinesis > phragmoplast disassembly > Katanin ATP-dependent microtubule severing complex (6):
- V3.Lp_chr3_0G14878
- V3.Lp_chr3_0G19316
- V3.Lp_chr1_0G9152
- V3.Lp_chr6_0G7052
- V3.Lp_chr2_0G24466
- V3.Lp_chr6_0G10004
